A KEGG organism pathway
Organism: Dactylosporangium aurantiacum (Prokaryotes > Bacteria > Actinomycetota > Dactylosporangium)
Derived from the reference map by orthology, which does not show that the pathway is active here.

Reaction sequence 1
1) L-Glutamate => 4-Aminobutanoate. L-Glutamate <=> 4-Aminobutanoate + CO2 (R00261, EC 4.1.1.15). Catalysed by glutamate decarboxylase: Daura_31700.
2) 4-Aminobutanoate <=> Succinate semialdehyde. 4-Aminobutanoate + 2-Oxoglutarate <=> Succinate semialdehyde + L-Glutamate (R01648, EC 2.6.1.19). Catalysed by 4-aminobutyrate aminotransferase: Daura_10005; 4-aminobutyrate aminotransferase / (S)-3-amino-2-methylpropionate transaminase / 5-aminovalerate transaminase: gabT (Daura_46880).
3) Succinate semialdehyde => Succinate. Succinate semialdehyde + NAD+ + H2O <=> Succinate + NADH + H+ (R00713, EC 1.2.1.16). Catalysed by succinate-semialdehyde dehydrogenase / glutarate-semialdehyde dehydrogenase: Daura_20440. Alternatively: Succinate semialdehyde + NADP+ + H2O <=> Succinate + NADPH + H+ (R00714, EC 1.2.1.16, 1.2.1.79). Catalysed by succinate-semialdehyde dehydrogenase / glutarate-semialdehyde dehydrogenase: Daura_20440.

Reaction sequence 2 (genes listed for only part of it)
1) Acetyl-CoA <=> Acetoacetyl-CoA. 2 Acetyl-CoA <=> CoA + Acetoacetyl-CoA (R00238, EC 2.3.1.9). Catalysed by acetyl-CoA C-acetyltransferase: Daura_06965, Daura_19980, Daura_26525, Daura_27550, Daura_27625, Daura_47365, Daura_49855.
2) Acetoacetyl-CoA + Acetyl-CoA => (S)-3-Hydroxy-3-methylglutaryl-CoA. Reaction R01978. No gene is listed for this step.
3) (S)-3-Hydroxy-3-methylglutaryl-CoA => Acetoacetate + Acetyl-CoA. (S)-3-Hydroxy-3-methylglutaryl-CoA <=> Acetyl-CoA + Acetoacetate (R01360, EC 4.1.3.4). Catalysed by hydroxymethylglutaryl-CoA lyase: Daura_00170, Daura_34790.
4) Acetoacetate <=> (R)-3-Hydroxybutanoate. (R)-3-Hydroxybutanoate + NAD+ <=> Acetoacetate + NADH + H+ (R01361, EC 1.1.1.30). Catalysed by 3-hydroxybutyrate dehydrogenase: Daura_40915.
5) From the product of step 3: Acetoacetate => Acetone. Reaction R01366. No gene is listed for this step.

Further reactions
* Acetoacetate => Acetoacetyl-CoA. ATP + Acetoacetate + CoA <=> AMP + Diphosphate + Acetoacetyl-CoA (R01357, EC 6.2.1.16). Catalysed by acetoacetyl-CoA synthetase: Daura_31235, Daura_47010.
* Succinate <=> Fumarate. Quinone + Succinate <=> Hydroquinone + Fumarate (R02164, EC 1.3.5.1). Catalysed by succinate dehydrogenase flavoprotein subunit: Daura_04855, Daura_14160; succinate dehydrogenase iron-sulfur subunit: Daura_04850, Daura_14165; succinate dehydrogenase cytochrome b subunit: Daura_14155.
* (R)-Malate <=> Pyruvate. (R)-Malate + NAD+ <=> Pyruvate + CO2 + NADH + H+ (R00215, EC 1.1.1.83). Catalysed by tartrate dehydrogenase/decarboxylase / D-malate dehydrogenase: Daura_19635.
* Pyruvate => Acetyl-CoA. Acetyl-CoA + Formate <=> CoA + Pyruvate (R00212, EC 2.3.1.54). Catalysed by formate C-acetyltransferase: pflB (Daura_18255).
* Pyruvate => (S)-2-Acetolactate. (S)-2-Acetolactate + CO2 <=> 2 Pyruvate (R00226, EC 2.2.1.6). Catalysed by acetolactate synthase I/II/III large subunit: Daura_07255, Daura_28320; acetolactate synthase I/III small subunit: ilvN (Daura_07260), ilvN (Daura_28315).
* Pyruvate => Acetyl-CoA. 2 Reduced ferredoxin + Acetyl-CoA + CO2 + 2 H+ <=> 2 Oxidized ferredoxin + Pyruvate + CoA (R01196, EC 1.2.7.11). Catalysed by 2-oxoglutarate/2-oxoacid ferredoxin oxidoreductase subunit alpha: Daura_03460, Daura_27395; 2-oxoglutarate/2-oxoacid ferredoxin oxidoreductase subunit beta: Daura_03455, Daura_27390.
* Butanal => Butanoyl-CoA. Butanal + CoA + NAD+ <=> Butanoyl-CoA + NADH + H+ (R01172, EC 1.2.1.10). Catalysed by acetaldehyde dehydrogenase / alcohol dehydrogenase: adhE (Daura_18140).
* Crotonoyl-CoA => Butanoyl-CoA. Butanoyl-CoA + NAD+ <=> Crotonoyl-CoA + NADH + H+ (R01171, EC 1.3.1.44). Catalysed by enoyl-[acyl-carrier protein] reductase / trans-2-enoyl-CoA reductase (NAD+): Daura_17145.
* Crotonoyl-CoA <=> (S)-3-Hydroxybutanoyl-CoA. (S)-3-Hydroxybutanoyl-CoA <=> Crotonoyl-CoA + H2O (R03026, EC 4.2.1.17). Catalysed by enoyl-CoA hydratase: Daura_07060; 3-hydroxyacyl-CoA dehydrogenase / enoyl-CoA hydratase / 3-hydroxybutyryl-CoA epimerase: Daura_26530, Daura_27630.
* (S)-3-Hydroxybutanoyl-CoA <=> Acetoacetyl-CoA. (S)-3-Hydroxybutanoyl-CoA + NAD+ <=> Acetoacetyl-CoA + NADH + H+ (R01975, EC 1.1.1.35). Catalysed by 3-hydroxyacyl-CoA dehydrogenase / enoyl-CoA hydratase / 3-hydroxybutyryl-CoA epimerase: Daura_26530, Daura_27630.
* (S)-3-Hydroxybutanoyl-CoA <=> Acetoacetyl-CoA. (S)-3-Hydroxybutanoyl-CoA + NADP+ <=> Acetoacetyl-CoA + NADPH + H+ (R01976, EC 1.1.1.157). Catalysed by 3-hydroxybutyryl-CoA dehydrogenase: Daura_06765, Daura_06845.
* (S)-3-Hydroxybutanoyl-CoA <=> (R)-3-Hydroxybutanoyl-CoA (R03276, EC 5.1.2.3). Catalysed by 3-hydroxyacyl-CoA dehydrogenase / enoyl-CoA hydratase / 3-hydroxybutyryl-CoA epimerase: Daura_26530, Daura_27630.
* Crotonoyl-CoA => Butanoyl-CoA. Butanoyl-CoA + NADP+ <=> Crotonoyl-CoA + NADPH + H+ (R09738, EC 1.3.1.86). Catalysed by crotonyl-CoA reductase: ccrA (Daura_06955).
* Maleic acid <=> Fumarate (R01087, EC 5.2.1.1). Catalysed by maleate isomerase: Daura_27035, Daura_34925.

The pathway described above: Butanoate metabolism - Dactylosporangium aurantiacum
KEGG pathway daur00650
Class: Metabolism > Carbohydrate metabolism

Modules complete in this genome
* GABA (gamma-Aminobutyrate) shunt (M00027)
